AGORA2 Parabacteroides distasonis ERR1022330: Propanoate metabolism
Organism: Parabacteroides distasonis ERR1022330
6 reactions and 14 genes.
Reactions are grouped by the subsystem they have in other AGORA2 strains.

reaction | equation | compartment | EC | gene rule | PMID
Acetoacetyl Coenzyme A:Acetate Coa-Transferase | Acetoacetate + ATP + CoA -> Acetoacetyl-CoA + AMP + Diphosphate | cytoplasm | 6.2.1.16 | (ERR1022330.contigs.RAST.CDS.844 or ERR1022330.contigs.RAST.CDS.3607 or ERR1022330.contigs.RAST.CDS.2298 or ERR1022330.contigs.RAST.CDS.215 or ERR1022330.contigs.RAST.CDS.310 or ERR1022330.contigs.RAST.CDS.3688) and unknown gene | -
Methylmalonyl-CoA mutase | Succinyl-CoA <-> (R)-methylmalonyl-CoA(5-) | cytoplasm | 5.4.99.2 | ERR1022330.contigs.RAST.CDS.3025 or ERR1022330.contigs.RAST.CDS.3026 | -
methylmalonyl-CoA epimerase | (R)-methylmalonyl-CoA(5-) <-> (S)-methylmalonyl-CoA(5-) | cytoplasm | 5.1.99.1 | ERR1022330.contigs.RAST.CDS.1646 | -
2-Oxobutanoate formate lyase | 2-Oxobutanoate + CoA -> Formate + Propanoyl-CoA | cytoplasm | 2.3.1.54 | ERR1022330.contigs.RAST.CDS.933 or ERR1022330.contigs.RAST.CDS.1428 or ERR1022330.contigs.RAST.CDS.2584 | -
Phosphate acetyltransferase | phosphate + Propanoyl-CoA -> CoA + Propanoyl phosphate | cytoplasm | 2.3.1.8 | ERR1022330.contigs.RAST.CDS.960 | -
Propionate kinase | ADP + Propanoyl phosphate <-> ATP + Propionate | cytoplasm | 2.7.2.1 | ERR1022330.contigs.RAST.CDS.959 | -